Pathway: Phenylalanine, tyrosine and tryptophan biosynthesis - Chitinophaga pinensis
KEGG pathway cpi00400
Organism: Chitinophaga pinensis (Prokaryotes > Bacteria > Bacteroidota > Chitinophaga)
The steps and any description are KEGG's general ones. This genome's genes are matched to them by orthology.
Class: Metabolism > Amino acid metabolism

[Tryptophan biosynthesis, chorismate => tryptophan (module M00023, complete in this genome)]
1) Chorismate => Anthranilate. Chorismate + Ammonia <=> Anthranilate + Pyruvate + H2O (R00985, EC 4.1.3.27). Catalysed by anthranilate synthase component I: Cpin_1822; anthranilate synthase component II: Cpin_1823. Alternatively: Chorismate + L-Glutamine <=> Anthranilate + Pyruvate + L-Glutamate (R00986, EC 4.1.3.27). Catalysed by anthranilate synthase component I: Cpin_1822; anthranilate synthase component II: Cpin_1823.
2) Anthranilate <=> N-(5-Phospho-D-ribosyl)anthranilate. N-(5-Phospho-D-ribosyl)anthranilate + Diphosphate <=> Anthranilate + 5-Phospho-alpha-D-ribose 1-diphosphate (R01073, EC 2.4.2.18). Catalysed by anthranilate phosphoribosyltransferase: Cpin_1824.
3) N-(5-Phospho-D-ribosyl)anthranilate <=> 1-(2-Carboxyphenylamino)-1-deoxy-D-ribulose 5-phosphate (R03509, EC 5.3.1.24). Catalysed by phosphoribosylanthranilate isomerase: Cpin_1826.
4) 1-(2-Carboxyphenylamino)-1-deoxy-D-ribulose 5-phosphate <=> Indoleglycerol phosphate. 1-(2-Carboxyphenylamino)-1-deoxy-D-ribulose 5-phosphate <=> Indoleglycerol phosphate + CO2 + H2O (R03508, EC 4.1.1.48). Catalysed by indole-3-glycerol phosphate synthase: Cpin_1825.
5) Indoleglycerol phosphate <=> L-Tryptophan. L-Serine + Indoleglycerol phosphate <=> L-Tryptophan + D-Glyceraldehyde 3-phosphate + H2O (R02722, EC 4.2.1.20). Catalysed by tryptophan synthase alpha chain: Cpin_1828; tryptophan synthase beta chain: Cpin_1827.

[Shikimate pathway, phosphoenolpyruvate + erythrose-4P => chorismate (module M00022, partly present)]
1) Phosphoenolpyruvate + D-Erythrose 4-phosphate => 2-Dehydro-3-deoxy-D-arabino-heptonate 7-phosphate. Reaction R01826. No gene is listed for this step.
2) 2-Dehydro-3-deoxy-D-arabino-heptonate 7-phosphate => 3-Dehydroquinate. 2-Dehydro-3-deoxy-D-arabino-heptonate 7-phosphate <=> 3-Dehydroquinate + Orthophosphate (R03083, EC 4.2.3.4). Catalysed by 3-dehydroquinate synthase: Cpin_1941, Cpin_7262.
3) 3-Dehydroquinate <=> 3-Dehydroshikimate. 3-Dehydroquinate <=> 3-Dehydroshikimate + H2O (R03084, EC 4.2.1.10). Catalysed by 3-dehydroquinate dehydratase II: Cpin_2345.
4) 3-Dehydroshikimate <=> Shikimate. Reaction R02413. No gene is listed for this step.
5) Shikimate => Shikimate 3-phosphate. ATP + Shikimate <=> ADP + Shikimate 3-phosphate (R02412, EC 2.7.1.71). Catalysed by shikimate kinase: Cpin_6268.
6) Shikimate 3-phosphate <=> 5-O-(1-Carboxyvinyl)-3-phosphoshikimate. Phosphoenolpyruvate + Shikimate 3-phosphate <=> Orthophosphate + 5-O-(1-Carboxyvinyl)-3-phosphoshikimate (R03460, EC 2.5.1.19). Catalysed by 3-phosphoshikimate 1-carboxyvinyltransferase: Cpin_1942.
7) 5-O-(1-Carboxyvinyl)-3-phosphoshikimate => Chorismate. 5-O-(1-Carboxyvinyl)-3-phosphoshikimate <=> Chorismate + Orthophosphate (R01714, EC 4.2.3.5). Catalysed by chorismate synthase: Cpin_1943.

[Phenylalanine biosynthesis, chorismate => phenylpyruvate => phenylalanine (module M00024, partly present)]
1) Chorismate <=> Prephenate (R01715, EC 5.4.99.5). Catalysed by chorismate mutase: Cpin_1940.
2) Prephenate => Phenylpyruvate. Prephenate <=> Phenylpyruvate + H2O + CO2 (R01373, EC 4.2.1.51). Catalysed by prephenate dehydratase: Cpin_1937.
3) Phenylpyruvate <=> L-Phenylalanine. L-Phenylalanine + 2-Oxoglutarate <=> Phenylpyruvate + L-Glutamate (R00694, EC 2.6.1.1, 2.6.1.9). Catalysed by aspartate aminotransferase: Cpin_0615, Cpin_1646, Cpin_6257; histidinol-phosphate aminotransferase: Cpin_0082, Cpin_1819.

[Tyrosine biosynthesis, chorismate => HPP => tyrosine (module M00025, partly present)]
1) Chorismate <=> Prephenate. Reaction R01715 (Cpin_1940), as in step 1 of module M00024.
2) Prephenate <=> 3-(4-Hydroxyphenyl)pyruvate. Prephenate + NAD+ <=> 3-(4-Hydroxyphenyl)pyruvate + CO2 + NADH + H+ (R01728, EC 1.3.1.12). Catalysed by prephenate dehydrogenase: Cpin_1939.
3) 3-(4-Hydroxyphenyl)pyruvate <=> L-Tyrosine. L-Tyrosine + 2-Oxoglutarate <=> 3-(4-Hydroxyphenyl)pyruvate + L-Glutamate (R00734, EC 2.6.1.1, 2.6.1.9). Catalysed by aspartate aminotransferase: Cpin_0615, Cpin_1646, Cpin_6257; histidinol-phosphate aminotransferase: Cpin_0082, Cpin_1819.

[Further reactions]
  L-Arogenate => L-Phenylalanine. L-Arogenate <=> L-Phenylalanine + H2O + CO2 (R00691, EC 4.2.1.51). Catalysed by prephenate dehydratase: Cpin_1937.
  Indoleglycerol phosphate <=> Indole. Indoleglycerol phosphate <=> Indole + D-Glyceraldehyde 3-phosphate (R02340, EC 4.2.1.20). Catalysed by tryptophan synthase alpha chain: Cpin_1828; tryptophan synthase beta chain: Cpin_1827.
  Indole => L-Tryptophan. L-Serine + Indole <=> L-Tryptophan + H2O (R00674, EC 4.2.1.20). Catalysed by tryptophan synthase alpha chain: Cpin_1828; tryptophan synthase beta chain: Cpin_1827.

[Modules complete in this genome]
  Tryptophan biosynthesis, chorismate => tryptophan (M00023)
